Phenylalanine metabolism in Panthera pardus
Subsystem of 9691 (GEMsforTrophicLevels), a genome-scale metabolic model of Panthera pardus. It holds 6 reactions and 3 genes.

1. Phenylalanine Transaminase, Mitochondrial (PHETA1m), EC 2.6.1.58
   AKG + phenylalanine ⇌ glutamate + phenylpyruvate  (mitochondria)
   Genes: TAT or GOT2

2. Formation of Phenyl-Lactate (PHLAC), EC 1.1.1.28
   NAD+ + Phenyllactate ⇌ H+ + NADH + phenylpyruvate  (cytosol)

3. Hydroxylation of 3- (3-Hydroxyphenyl)Propionate (3HPPPNOHc), EC 3.1.1.4
   H+ + NADPH + O2 + 3-(3-Hydroxy-Phenyl)Propionate → H2O + NADP+ + 3-(3-Hydroxy-Phenyl)Propionate Hydroxy Derivative  (cytosol)
   Evidence: PMID 11375750

4. Glucuronidation of 3- (3-Hydroxyphenyl)Propionate Hydroxy Derivative (3HPPPNOHGLUCc)
   UDP-glucuronate + 3-(3-Hydroxy-Phenyl)Propionate Hydroxy Derivative → H+ + UDP + 3-(3-Hydroxy-Phenyl)Propionate Hydroxy Derivative Glucuronide  (cytosol)
   Evidence: PMID 11375750

5. Phenylacetate Coenzyme A Ligase, Mitochondrial (PACCOALm)
   ATP + CoA + phenylacetate → AMP + PPi + phenylacetyl-CoA  (mitochondria)

6. Glycine-N-Acetyltransferase (GLYNATm)
   glycine + phenylacetyl-CoA ⇌ CoA + H+ + phenylacetylglycine  (mitochondria)
   Genes: GLYAT
   Evidence: PMID 18854818, 21591676